DUMP biosynthesis in Pimelobacter simplex

Class: Pyrimidine metabolism. Proteins placed by automatic annotation (unreviewed entries).

Sub-pathway: dUMP from dCTP
Step 1 of 1: dCTP deaminase (dUMP-forming) (EC 3.5.4.30). Genes: dcd (KR76_24160, A0A0A1DP35)
  dCTP + 2 H2O = dUMP + NH4(+) + diphosphate [RHEA:19205]

Sub-pathway: dUMP from dCTP (dUTP route)
Step 2 of 2: dUTP diphosphatase (EC 3.6.1.23). Genes: dut (KR76_11885, A0A0A1DIR1)
  dUTP + H2O = dUMP + diphosphate + H(+) [RHEA:10248]
